A KEGG organism pathway
Organism: Varroa destructor (honeybee mite) (Eukaryotes > Animals > other Arthropods > Chelicerates)
Derived from the reference map by orthology, which does not show that the pathway is active here.

## Reactions
2-Oxo-3-hydroxy-4-phosphobutanoate <=> O-Phospho-4-hydroxy-L-threonine. O-Phospho-4-hydroxy-L-threonine + 2-Oxoglutarate <=> 2-Oxo-3-hydroxy-4-phosphobutanoate + L-Glutamate (R05085, EC 2.6.1.52). Catalysed by phosphoserine aminotransferase: 111247390.
Pyridoxine phosphate => Pyridoxal phosphate. Pyridoxine phosphate + Oxygen <=> Hydrogen peroxide + Pyridoxal phosphate (R00278, EC 1.4.3.5). Catalysed by pyridoxamine 5'-phosphate oxidase: 111255580.
Pyridoxal => Pyridoxal phosphate. ATP + Pyridoxal <=> ADP + Pyridoxal phosphate (R00174, EC 2.7.1.35). Catalysed by pyridoxine kinase: Pdxk (111246863).
Pyridoxal phosphate => Pyridoxal. Pyridoxal phosphate + H2O <=> Pyridoxal + Orthophosphate (R00173, EC 3.1.3.74). Catalysed by pyridoxal phosphate phosphatase PHOSPHO2: 111245942.
Pyridoxine <=> Pyridoxal. Pyridoxine + Oxygen <=> Pyridoxal + Hydrogen peroxide (R01711, EC 1.4.3.5). Catalysed by pyridoxamine 5'-phosphate oxidase: 111255580.
Pyridoxine => Pyridoxine phosphate. ATP + Pyridoxine <=> ADP + Pyridoxine phosphate (R01909, EC 2.7.1.35). Catalysed by pyridoxine kinase: Pdxk.
Pyridoxine phosphate => Pyridoxine. Pyridoxine + Orthophosphate <=> Pyridoxine phosphate + H2O (R01911, EC 3.1.3.74). Catalysed by pyridoxal phosphate phosphatase PHOSPHO2: 111245942.
Pyridoxamine phosphate => Pyridoxal phosphate. Pyridoxamine phosphate + H2O + Oxygen <=> Pyridoxal phosphate + Ammonia + Hydrogen peroxide (R00277, EC 1.4.3.5). Catalysed by pyridoxamine 5'-phosphate oxidase: 111255580.
Pyridoxamine <=> Pyridoxal. Pyridoxamine + H2O + Oxygen <=> Pyridoxal + Ammonia + Hydrogen peroxide (R01710, EC 1.4.3.5). Catalysed by pyridoxamine 5'-phosphate oxidase: 111255580.
Pyridoxamine => Pyridoxamine phosphate. ATP + Pyridoxamine <=> ADP + Pyridoxamine phosphate (R02493, EC 2.7.1.35). Catalysed by pyridoxine kinase: Pdxk.
Pyridoxamine phosphate => Pyridoxamine. Pyridoxamine + Orthophosphate <=> Pyridoxamine phosphate + H2O (R02494, EC 3.1.3.74). Catalysed by pyridoxal phosphate phosphatase PHOSPHO2: 111245942.

The pathway described above: Vitamin B6 metabolism - Varroa destructor (honeybee mite)
KEGG pathway vde00750
Class: Metabolism > Metabolism of cofactors and vitamins
